AGORA2 Micrococcus luteus RIT304: Exchange/demand reaction
Organism: Micrococcus luteus RIT304
123 reactions and 109 genes.
Reactions are grouped by the subsystem they have in other AGORA2 strains.

1. Demand for ATP, Cytosolic (DM_atp_c_)
   ATP + H2O => ADP + H+ + phosphate  (cytoplasm)
   MetaNetX MNXR892

2. DNA replication (dreplication)
   => DNA replication  (cytoplasm)
   Genes: (Micrococcus_luteus_RIT304__.RAST.CDS.1017 or Micrococcus_luteus_RIT304__.RAST.CDS.2221) and (Micrococcus_luteus_RIT304__.RAST.CDS.2414 or Micrococcus_luteus_RIT304__.RAST.CDS.1041) and Micrococcus_luteus_RIT304__.RAST.CDS.1986 and unknown gene and Micrococcus_luteus_RIT304__.RAST.CDS.1446 and Micrococcus_luteus_RIT304__.RAST.CDS.1688 and unknown gene and Micrococcus_luteus_RIT304__.RAST.CDS.487 and Micrococcus_luteus_RIT304__.RAST.CDS.2230 and unknown gene and Micrococcus_luteus_RIT304__.RAST.CDS.2158 and Micrococcus_luteus_RIT304__.RAST.CDS.52 and unknown gene and Micrococcus_luteus_RIT304__.RAST.CDS.297 and Micrococcus_luteus_RIT304__.RAST.CDS.304 and Micrococcus_luteus_RIT304__.RAST.CDS.490 and (Micrococcus_luteus_RIT304__.RAST.CDS.532 or Micrococcus_luteus_RIT304__.RAST.CDS.2060 or Micrococcus_luteus_RIT304__.RAST.CDS.1701 or Micrococcus_luteus_RIT304__.RAST.CDS.1257) and unknown gene and Micrococcus_luteus_RIT304__.RAST.CDS.486 and Micrococcus_luteus_RIT304__.RAST.CDS.45 and unknown gene and Micrococcus_luteus_RIT304__.RAST.CDS.1848 and Micrococcus_luteus_RIT304__.RAST.CDS.491

3. Protein biosynthesis (pbiosynthesis)
   => Protein biosynthesis  (cytoplasm)
   Genes: Micrococcus_luteus_RIT304__.RAST.CDS.397 and Micrococcus_luteus_RIT304__.RAST.CDS.790 and Micrococcus_luteus_RIT304__.RAST.CDS.2055 and Micrococcus_luteus_RIT304__.RAST.CDS.769 and Micrococcus_luteus_RIT304__.RAST.CDS.613 and Micrococcus_luteus_RIT304__.RAST.CDS.173 and unknown gene and Micrococcus_luteus_RIT304__.RAST.CDS.792 and Micrococcus_luteus_RIT304__.RAST.CDS.796 and unknown gene and Micrococcus_luteus_RIT304__.RAST.CDS.793 and Micrococcus_luteus_RIT304__.RAST.CDS.809 and Micrococcus_luteus_RIT304__.RAST.CDS.1627 and Micrococcus_luteus_RIT304__.RAST.CDS.597 and Micrococcus_luteus_RIT304__.RAST.CDS.1991 and Micrococcus_luteus_RIT304__.RAST.CDS.1476 and Micrococcus_luteus_RIT304__.RAST.CDS.1772 and Micrococcus_luteus_RIT304__.RAST.CDS.781 and Micrococcus_luteus_RIT304__.RAST.CDS.1628 and Micrococcus_luteus_RIT304__.RAST.CDS.1629 and Micrococcus_luteus_RIT304__.RAST.CDS.1609 and Micrococcus_luteus_RIT304__.RAST.CDS.785 and Micrococcus_luteus_RIT304__.RAST.CDS.79 and Micrococcus_luteus_RIT304__.RAST.CDS.805 and Micrococcus_luteus_RIT304__.RAST.CDS.2061 and (Micrococcus_luteus_RIT304__.RAST.CDS.43 or Micrococcus_luteus_RIT304__.RAST.CDS.44) and Micrococcus_luteus_RIT304__.RAST.CDS.806 and Micrococcus_luteus_RIT304__.RAST.CDS.771 and Micrococcus_luteus_RIT304__.RAST.CDS.2307 and Micrococcus_luteus_RIT304__.RAST.CDS.798 and Micrococcus_luteus_RIT304__.RAST.CDS.797 and Micrococcus_luteus_RIT304__.RAST.CDS.789 and Micrococcus_luteus_RIT304__.RAST.CDS.1894 and Micrococcus_luteus_RIT304__.RAST.CDS.782 and Micrococcus_luteus_RIT304__.RAST.CDS.784 and Micrococcus_luteus_RIT304__.RAST.CDS.598 and Micrococcus_luteus_RIT304__.RAST.CDS.492 and Micrococcus_luteus_RIT304__.RAST.CDS.1886 and Micrococcus_luteus_RIT304__.RAST.CDS.1993 and Micrococcus_luteus_RIT304__.RAST.CDS.775 and Micrococcus_luteus_RIT304__.RAST.CDS.799 and Micrococcus_luteus_RIT304__.RAST.CDS.81 and Micrococcus_luteus_RIT304__.RAST.CDS.1210 and Micrococcus_luteus_RIT304__.RAST.CDS.791 and Micrococcus_luteus_RIT304__.RAST.CDS.1768 and Micrococcus_luteus_RIT304__.RAST.CDS.776 and Micrococcus_luteus_RIT304__.RAST.CDS.1040 and Micrococcus_luteus_RIT304__.RAST.CDS.788 and Micrococcus_luteus_RIT304__.RAST.CDS.403 and Micrococcus_luteus_RIT304__.RAST.CDS.1042 and (Micrococcus_luteus_RIT304__.RAST.CDS.2341 or Micrococcus_luteus_RIT304__.RAST.CDS.664) and Micrococcus_luteus_RIT304__.RAST.CDS.811 and Micrococcus_luteus_RIT304__.RAST.CDS.787 and Micrococcus_luteus_RIT304__.RAST.CDS.812 and Micrococcus_luteus_RIT304__.RAST.CDS.795 and Micrococcus_luteus_RIT304__.RAST.CDS.800 and Micrococcus_luteus_RIT304__.RAST.CDS.783 and unknown gene and Micrococcus_luteus_RIT304__.RAST.CDS.276 and (Micrococcus_luteus_RIT304__.RAST.CDS.1738 or Micrococcus_luteus_RIT304__.RAST.CDS.1740) and Micrococcus_luteus_RIT304__.RAST.CDS.178 and Micrococcus_luteus_RIT304__.RAST.CDS.1885 and Micrococcus_luteus_RIT304__.RAST.CDS.794 and unknown gene and Micrococcus_luteus_RIT304__.RAST.CDS.807 and Micrococcus_luteus_RIT304__.RAST.CDS.1043 and Micrococcus_luteus_RIT304__.RAST.CDS.588 and Micrococcus_luteus_RIT304__.RAST.CDS.770 and unknown gene and Micrococcus_luteus_RIT304__.RAST.CDS.207 and Micrococcus_luteus_RIT304__.RAST.CDS.587 and Micrococcus_luteus_RIT304__.RAST.CDS.847 and Micrococcus_luteus_RIT304__.RAST.CDS.786 and Micrococcus_luteus_RIT304__.RAST.CDS.75 and (Micrococcus_luteus_RIT304__.RAST.CDS.1992 or Micrococcus_luteus_RIT304__.RAST.CDS.393) and Micrococcus_luteus_RIT304__.RAST.CDS.73 and Micrococcus_luteus_RIT304__.RAST.CDS.49

4. RNA transcription (rtranscription)
   => RNA transcription  (cytoplasm)
   Genes: Micrococcus_luteus_RIT304__.RAST.CDS.1771 and unknown gene and Micrococcus_luteus_RIT304__.RAST.CDS.774 and unknown genes and Micrococcus_luteus_RIT304__.RAST.CDS.1610 and Micrococcus_luteus_RIT304__.RAST.CDS.808 and Micrococcus_luteus_RIT304__.RAST.CDS.493 and (Micrococcus_luteus_RIT304__.RAST.CDS.2342 or Micrococcus_luteus_RIT304__.RAST.CDS.2343) and Micrococcus_luteus_RIT304__.RAST.CDS.773 and Micrococcus_luteus_RIT304__.RAST.CDS.934 and Micrococcus_luteus_RIT304__.RAST.CDS.523 and Micrococcus_luteus_RIT304__.RAST.CDS.295

Boundary reactions, cytoplasm, leaves the system: 2-(Hydroxymethyl)phenol; 4-Hydroxy-benzyl alcohol; 5-deoxyribose; 5-Methylthio-D-ribose; Biotin; teichuronic acid (GlcA + GalNac, 45 repeating unit).

Boundary reactions, extracellular, both ways: meso-2,6-Diaminoheptanedioate; 4-Aminobenzoate; Acetoacetate; Adenine; Adenosine; 2-Oxoglutarate; L-alanine; L-alanyl-L-aspartate; L-alanyl-L-glutamine; L-alanyl-L-glutamate; L-alanylglycine; L-alanyl-L-histidine; L-alanyl-L-leucine; L-alanyl-L-threonine; D-Arabinose; L-asparagine; Biotin; Butyrate; calcium(2+); Cadmium; L-cysteinylglycine; Choline; Chloride; Carbon dioxide; Co2+; Cu2+; L-cysteine; Fe2+; Fe3+; Folate; Formate; D-Fructose; Fumarate; glycolaldehyde; D-glucose; L-glutamate; Glycine; Glycyl-L-asparagine; Glycyl-L-aspartate; glycine betaine; Glycerol; Gly-Cys; Glycyl-L-glutamine; Glycyl-L-glutamate; Glycylleucine; Glycyl-L-methionine; Glycylphenylalanine; Glycylproline; Glycyl-L-tyrosine; Guanine; proton; Water; Hydrogen sulfide; Hg2+; Hypoxanthine; L-isoleucine; Inosine; potassium; L-lactate; L-leucine; L-lysine; L-malate; Maltose; Maltohexaose; maltotriose; D-Mannose; D-Methionine; L-methionine; L-methionyl-L-alanine; L-methionine-R-sulfoxide; L-Methionine Sulfoxide; magnesium; Mn2+; Menaquinone 7; Menaquinone 8; Sodium; Nicotinate; Nicotinamide; Ammonium; nickel; O2; octadecanoate (n-C18:0); oxalate(2-); Lead; L-phenylalanine; Protoheme; hydrogenphosphate; Propionate; Diphosphate; L-proline; Pyridoxamine; Pyridoxal; Pyridoxine; Pyruvate; Ubiquinone-8; Salicin; L-serine; Siroheme; sulfate; Spermidine; Succinate; Sucrose; Thiamin; Thymidine; Trehalose; L-tryptophan; tetradecanoate (n-C14:0); uracil; Urea; L-valine; Zinc.

Boundary reactions, cytoplasm, both ways: Produced biomass; Peptidoglycan polymer (n-1 subunits).

Genes: Micrococcus_luteus_RIT304__.RAST.CDS.1017, Micrococcus_luteus_RIT304__.RAST.CDS.2221, Micrococcus_luteus_RIT304__.RAST.CDS.2414, Micrococcus_luteus_RIT304__.RAST.CDS.1041, Micrococcus_luteus_RIT304__.RAST.CDS.1986, Micrococcus_luteus_RIT304__.RAST.CDS.1446, Micrococcus_luteus_RIT304__.RAST.CDS.1688, Micrococcus_luteus_RIT304__.RAST.CDS.487, Micrococcus_luteus_RIT304__.RAST.CDS.2230, Micrococcus_luteus_RIT304__.RAST.CDS.2158, Micrococcus_luteus_RIT304__.RAST.CDS.52, Micrococcus_luteus_RIT304__.RAST.CDS.297, Micrococcus_luteus_RIT304__.RAST.CDS.304, Micrococcus_luteus_RIT304__.RAST.CDS.490, Micrococcus_luteus_RIT304__.RAST.CDS.532, Micrococcus_luteus_RIT304__.RAST.CDS.2060, Micrococcus_luteus_RIT304__.RAST.CDS.1701, Micrococcus_luteus_RIT304__.RAST.CDS.1257, Micrococcus_luteus_RIT304__.RAST.CDS.486, Micrococcus_luteus_RIT304__.RAST.CDS.45, Micrococcus_luteus_RIT304__.RAST.CDS.1848, Micrococcus_luteus_RIT304__.RAST.CDS.491, Micrococcus_luteus_RIT304__.RAST.CDS.397, Micrococcus_luteus_RIT304__.RAST.CDS.790, Micrococcus_luteus_RIT304__.RAST.CDS.2055, Micrococcus_luteus_RIT304__.RAST.CDS.769, Micrococcus_luteus_RIT304__.RAST.CDS.613, Micrococcus_luteus_RIT304__.RAST.CDS.173, Micrococcus_luteus_RIT304__.RAST.CDS.792, Micrococcus_luteus_RIT304__.RAST.CDS.796, Micrococcus_luteus_RIT304__.RAST.CDS.793, Micrococcus_luteus_RIT304__.RAST.CDS.809, Micrococcus_luteus_RIT304__.RAST.CDS.1627, Micrococcus_luteus_RIT304__.RAST.CDS.597, Micrococcus_luteus_RIT304__.RAST.CDS.1991, Micrococcus_luteus_RIT304__.RAST.CDS.1476, Micrococcus_luteus_RIT304__.RAST.CDS.1772, Micrococcus_luteus_RIT304__.RAST.CDS.781, Micrococcus_luteus_RIT304__.RAST.CDS.1628, Micrococcus_luteus_RIT304__.RAST.CDS.1629, Micrococcus_luteus_RIT304__.RAST.CDS.1609, Micrococcus_luteus_RIT304__.RAST.CDS.785, Micrococcus_luteus_RIT304__.RAST.CDS.79, Micrococcus_luteus_RIT304__.RAST.CDS.805, Micrococcus_luteus_RIT304__.RAST.CDS.2061, Micrococcus_luteus_RIT304__.RAST.CDS.43, Micrococcus_luteus_RIT304__.RAST.CDS.44, Micrococcus_luteus_RIT304__.RAST.CDS.806, Micrococcus_luteus_RIT304__.RAST.CDS.771, Micrococcus_luteus_RIT304__.RAST.CDS.2307, Micrococcus_luteus_RIT304__.RAST.CDS.798, Micrococcus_luteus_RIT304__.RAST.CDS.797, Micrococcus_luteus_RIT304__.RAST.CDS.789, Micrococcus_luteus_RIT304__.RAST.CDS.1894, Micrococcus_luteus_RIT304__.RAST.CDS.782, Micrococcus_luteus_RIT304__.RAST.CDS.784, Micrococcus_luteus_RIT304__.RAST.CDS.598, Micrococcus_luteus_RIT304__.RAST.CDS.492, Micrococcus_luteus_RIT304__.RAST.CDS.1886, Micrococcus_luteus_RIT304__.RAST.CDS.1993, Micrococcus_luteus_RIT304__.RAST.CDS.775, Micrococcus_luteus_RIT304__.RAST.CDS.799, Micrococcus_luteus_RIT304__.RAST.CDS.81, Micrococcus_luteus_RIT304__.RAST.CDS.1210, Micrococcus_luteus_RIT304__.RAST.CDS.791, Micrococcus_luteus_RIT304__.RAST.CDS.1768, Micrococcus_luteus_RIT304__.RAST.CDS.776, Micrococcus_luteus_RIT304__.RAST.CDS.1040, Micrococcus_luteus_RIT304__.RAST.CDS.788, Micrococcus_luteus_RIT304__.RAST.CDS.403, Micrococcus_luteus_RIT304__.RAST.CDS.1042, Micrococcus_luteus_RIT304__.RAST.CDS.2341, Micrococcus_luteus_RIT304__.RAST.CDS.664, Micrococcus_luteus_RIT304__.RAST.CDS.811, Micrococcus_luteus_RIT304__.RAST.CDS.787, Micrococcus_luteus_RIT304__.RAST.CDS.812, Micrococcus_luteus_RIT304__.RAST.CDS.795, Micrococcus_luteus_RIT304__.RAST.CDS.800, Micrococcus_luteus_RIT304__.RAST.CDS.783, Micrococcus_luteus_RIT304__.RAST.CDS.276, Micrococcus_luteus_RIT304__.RAST.CDS.1738, Micrococcus_luteus_RIT304__.RAST.CDS.1740, Micrococcus_luteus_RIT304__.RAST.CDS.178, Micrococcus_luteus_RIT304__.RAST.CDS.1885, Micrococcus_luteus_RIT304__.RAST.CDS.794, Micrococcus_luteus_RIT304__.RAST.CDS.807, Micrococcus_luteus_RIT304__.RAST.CDS.1043, Micrococcus_luteus_RIT304__.RAST.CDS.588, Micrococcus_luteus_RIT304__.RAST.CDS.770, Micrococcus_luteus_RIT304__.RAST.CDS.207, Micrococcus_luteus_RIT304__.RAST.CDS.587, Micrococcus_luteus_RIT304__.RAST.CDS.847, Micrococcus_luteus_RIT304__.RAST.CDS.786, Micrococcus_luteus_RIT304__.RAST.CDS.75, Micrococcus_luteus_RIT304__.RAST.CDS.1992, Micrococcus_luteus_RIT304__.RAST.CDS.393, Micrococcus_luteus_RIT304__.RAST.CDS.73, Micrococcus_luteus_RIT304__.RAST.CDS.49, Micrococcus_luteus_RIT304__.RAST.CDS.1771, Micrococcus_luteus_RIT304__.RAST.CDS.774, Micrococcus_luteus_RIT304__.RAST.CDS.1610, Micrococcus_luteus_RIT304__.RAST.CDS.808, Micrococcus_luteus_RIT304__.RAST.CDS.493, Micrococcus_luteus_RIT304__.RAST.CDS.2342, Micrococcus_luteus_RIT304__.RAST.CDS.2343, Micrococcus_luteus_RIT304__.RAST.CDS.773, Micrococcus_luteus_RIT304__.RAST.CDS.934, Micrococcus_luteus_RIT304__.RAST.CDS.523, Micrococcus_luteus_RIT304__.RAST.CDS.295